Gut microbiome atlas model msp_0911: Reactions with no subsystem (part 2 of 2)
Organism: unclassified Clostridiales 4 (metagenomic species pangenome msp_0911)
348 reactions.

reaction | equation | compartment | EC | gene rule | PMID
rxn03891: trans-hexaprenyltranstransferase | Isopentenyldiphosphate + all-trans-Hexaprenyl diphosphate => PPi + all-trans-Heptaprenyl diphosphate | cytosol | 2.5.1.30 | - | -
rxn12008 | Isopentenyldiphosphate + all-trans-Heptaprenyl diphosphate => PPi + Farnesylfarnesylgeraniol | cytosol | 2.5.1.- | - | -
rxn05028: (E)-octaprenyl-diphosphate:isopentenyl-diphosphate | Isopentenyldiphosphate + Farnesylfarnesylgeraniol => PPi + Solanesyl diphosphate | cytosol | 2.5.1.11 | - | -
rxn14012: (E)-nonaprenyl-diphosphate:isopentenyl-diphosphatenonaprenyltranstransferase | Isopentenyldiphosphate + Solanesyl diphosphate => PPi + all trans Decaprenyl diphosphate | cytosol | 2.5.1.- | - | -
rxn05030: di-trans,poly-cis-decaprenyl-diphosphate:isopentenyl-diphosphate | Isopentenyldiphosphate + all trans Decaprenyl diphosphate => PPi + Bactoprenyl diphosphate | cytosol | 2.5.1.31 | - | -
rxn08958: murein polymerizing transglycosylase 2 (three linked units) | Undecaprenyl-diphospho-N-acetylmuramoyl--N-acetylglucosamine-L-ala-D-glu-meso-2-6-diaminopimeloyl-D-ala-D-ala + two linked disacharide pentapeptide murein units (uncrosslinked, middle of chain) <=> Bactoprenyl diphosphate + three linked disacharide pentapeptide murein units (uncrosslinked, middle of chain) | cytosol | - | - | -
rxn08889: murein crosslinking transpeptidase 1A:(A2pm->D-ala) (periplasm) | three linked disacharide pentapeptide murein units (uncrosslinked, middle of chain) <=> 2 D-Alanine + three disacharide linked murein units (pentapeptide crosslinked tetrapeptide (A2pm->D-ala) tetrapeptide corsslinked tetrapeptide (A2pm->D-ala)) (middle of chain) | cytosol | - | - | -
rxn08890: murein D,D-carboxypeptidase (murein5px4p) (periplasm) | H2O + two disacharide linked murein units, pentapeptide crosslinked tetrapeptide (A2pm->D-ala) (middle of chain) <=> D-Alanine + two disacharide linked murein units, tetrapeptide corsslinked tetrapeptide (A2pm->D-ala) (middle of chain) | cytosol | 3.4.16.4 | - | -
rxn08891: murein D,D-carboxypeptidase (murein5px4px4p) (periplasm) | H2O + three disacharide linked murein units (pentapeptide crosslinked tetrapeptide (A2pm->D-ala) tetrapeptide corsslinked tetrapeptide (A2pm->D-ala)) (middle of chain) <=> D-Alanine + three disacharide linked murein units (tetrapeptide crosslinked tetrapeptide (A2pm->D-ala) & tetrapeptide corsslinked tetrapeptide (A2pm->D-ala)) (middle of chain) | cytosol | 3.4.16.4 | - | -
rxn08892: murein D,D-carboxypeptidase (murein5p5p) (periplasm) | H2O + two linked disacharide pentapeptide murein units (uncrosslinked, middle of chain) <=> D-Alanine + two linked disacharide pentapeptide and tetrapeptide murein units (uncrosslinked, middle of chain) | cytosol | 3.4.16.4 | - | -
rxn08893: murein D,D-carboxypeptidase (murein5p4p) (periplasm) | H2O + two linked disacharide pentapeptide and tetrapeptide murein units (uncrosslinked, middle of chain) <=> D-Alanine + two linked disacharide tetrapeptide murein units (uncrosslinked, middle of chain) | cytosol | 3.4.16.4 | - | -
rxn08894: murein D,D-carboxypeptidase (murein5p3p) (periplasm) | H2O + two linked disacharide pentapeptide and tripeptide murein units (uncrosslinked, middle of chain) <=> D-Alanine + two linked disacharide tetrapeptide and tripeptide murein units (uncrosslinked, middle of chain) | cytosol | 3.4.16.4 | - | -
rxn08927: murein L,D-carboxypeptidase (murein4p4p) (periplasm) | H2O + two linked disacharide tetrapeptide murein units (uncrosslinked, middle of chain) <=> D-Alanine + two linked disacharide tetrapeptide and tripeptide murein units (uncrosslinked, middle of chain) | cytosol | 3.4.17.13 | - | -
rxn08929: murein L,D-carboxypeptidase (murein4p3p) (periplasm) | H2O + two linked disacharide tetrapeptide and tripeptide murein units (uncrosslinked, middle of chain) <=> D-Alanine + two linked disacharide tripeptide murein units (uncrosslinked, middle of chain) | cytosol | 3.4.17.13 | - | -
rxn08897: murein D,D-endopeptidase (murein5px4p) (periplasm) | H2O + two disacharide linked murein units, pentapeptide crosslinked tetrapeptide (A2pm->D-ala) (middle of chain) <=> two linked disacharide pentapeptide and tetrapeptide murein units (uncrosslinked, middle of chain) | cytosol | - | - | -
rxn03902: UDPMurAc(oyl-L-Ala-D-gamma-Glu-L-Lys-D-Ala-D-Ala):undecaprenyl- | Undecaprenylphosphate + UDP-N-acetylmuramoyl-L-alanyl-D-glutamyl-L-lysyl-D-alanyl-D-alanine <=> UMP + N-acetylmuramoyl-L-alanyl-D-glutamyl-L-lysyl-D-alanyl-D-alanine-diphosphoundecaprenol | cytosol | 2.7.8.13 | - | -
rxn03405: UDP-N-acetylglucosamine-N-acetylmuramyl-(pentapeptide)pyrophosphoryl-undecaprenol N-acetylglucosamine transferase | UDP-N-acetylglucosamine + N-acetylmuramoyl-L-alanyl-D-glutamyl-L-lysyl-D-alanyl-D-alanine-diphosphoundecaprenol <=> UDP + Undecaprenyl-diphospho-N-acetylmuramoyl-(N-acetylglucosamine)-L-alanyl-D-glutamyl-L-lysyl-D-alanyl-D-alanine | cytosol | 2.4.1.227 | - | -
rxn03406: Undecaprenyl-diphospho-N-acetylmuramoyl-(N-acetylglucosamine)- | ATP + NH3 + Undecaprenyl-diphospho-N-acetylmuramoyl-(N-acetylglucosamine)-L-alanyl-D-glutamyl-L-lysyl-D-alanyl-D-alanine => ADP + Phosphate + H+ + Undecaprenyl-diphospho-N-acetylmuramoyl-(N-acetylglucosamine)-L-alanyl-D-glutaminyl-L-lysyl-D-alanyl-D-alanine | cytosol | 6.3.1.2 | - | -
rxn03964: (R)-2-Hydroxyacid:NADP+ oxidoreductase | NADP + (S)-3-Sulfolactate <=> NADPH + H+ + 3-Sulfopyruvate | cytosol | 1.1.1.272 | - | -
rxn03990: nitric oxide, NAD(P)H2:oxygen oxidoreductase | NADH + 2 O2 + 2 NO => NAD + H+ + 2 Nitrate | cytosol | 1.14.12.17 | - | -
rxn03991: nitric oxide, NADPH2:oxygen oxidoreductase | NADPH + 2 O2 + 2 NO => NADP + H+ + 2 Nitrate | cytosol | 1.14.12.17 | - | -
rxn04866 | NADPH + H+ + GDP-4-keto-6-L-deoxygalactose => NADP + GDP-L-fucose | cytosol | 1.1.1.271 | - | -
rxn04943: L-iditol:NAD+ 2-oxidoreductase | NADH + H+ + L-Sorbose => NAD + L-Iditol | cytosol | 1.1.1.14 | - | -
rxn05247: FACOAL140(ISO) | ATP + CoA + H+ + fa1 => PPi + AMP + fa1coa | cytosol | 6.2.1.3 | - | -
rxn05248: FACOAL150(anteiso) | ATP + CoA + H+ + fa4 => PPi + AMP + fa4coa | cytosol | 6.2.1.3 | - | -
rxn05249: FACOAL150(ISO) | ATP + CoA + H+ + fa3 => PPi + AMP + fa3coa | cytosol | 6.2.1.3 | - | -
rxn05250: FACOAL160(ISO) | ATP + CoA + H+ + fa6 => PPi + AMP + fa6coa | cytosol | 6.2.1.3 | - | -
rxn05251: FACOAL170(anteiso) | ATP + CoA + H+ + fa12 => PPi + AMP + fa12coa | cytosol | 6.2.1.3 | - | -
rxn05252: FACOAL170(ISO) | ATP + CoA + H+ + fa11 => PPi + AMP + fa11coa | cytosol | 6.2.1.3 | - | -
rxn05733: cysteine synthase (Thiosulfate) | H2S2O3 + O-Acetyl-L-serine + trdrd => Acetate + Sulfite + L-Cysteine + trdox | cytosol | 4.2.99.8, 2.5.1.47, 2.5.1.49 | - | -
rxn05778 | NADH + NH3 + 2-Oxo acid => H2O + NAD + alpha-Amino acid | cytosol | 1.4.1.1, 1.4.1.2, 1.4.1.3, 1.4.1.4, 1.4.1.5, 1.4.1.7, 1.4.1.8, 1.4.1.9, 1.4.1.10, 1.4.1.12, 1.4.1.15, 1.4.1.19, 1.4.1.20 | - | -
rxn05779 | NADPH + NH3 + 2-Oxo acid => H2O + NADP + alpha-Amino acid | cytosol | 1.4.1.1, 1.4.1.2, 1.4.1.3, 1.4.1.4, 1.4.1.5, 1.4.1.7, 1.4.1.8, 1.4.1.9, 1.4.1.10, 1.4.1.12, 1.4.1.15, 1.4.1.19, 1.4.1.20 | - | -
rxn05872: Secondary_alcohol:NAD+ oxidoreductase | NADH + H+ + Ketone => NAD + Secondary alcohol | cytosol | 1.1.1.1 | - | -
rxn05874: Orthophosphoric-monoester phosphohydrolase (alkaline optimum) | H2O + Phosphate monoester => Phosphate + Alcohol + H+ | cytosol | 3.1.3.1, 3.1.3.2 | - | -
rxn05962: 2-Lysophosphatidylcholine acylhydrolase | 2 H2O + Lecithin => 2 Carboxylic acid + 2 H+ + Glycerophosphocholine | cytosol | 3.1.1.5 | - | -
rxn05988: 2,3-Dimethylmalate pyruvate-lyase | (2R,3S)-2,3-Dimethylmalate => Pyruvate + Propionate | cytosol | 4.1.3.32 | - | -
rxn06108: NADH:ubiquinone oxidoreductase | NADH + H+ + Q => NAD + QH2 | cytosol | 1.6.5.3 | - | -
rxn06298: tRNA-uridine uracilmutase | tRNA uridine => tRNA pseudouridine | cytosol | 5.4.99.12 | - | -
rxn06459: 5,10-Methylenetetrahydrofolate:tRNA-UpsiC | 5-10-Methylenetetrahydrofolate + FADH2 + tRNA UpsiC => FAD + Tetrahydrofolate + tRNA TpsiC | cytosol | 2.1.1.74 | - | -
rxn06485: tRNA-guanine:queuine tRNA-ribosyltransferase | Base Q + tRNA guanine => H+ + Guanine + tRNA queuine | cytosol | 2.4.2.29 | - | -
rxn06500: (S)-2-haloacid halidohydrolase | H2O + (S)-2-Haloacid <=> 2 H+ + Halide + (R)-2-Hydroxyacid | cytosol | 3.8.1.2, 3.8.1.10 | - | -
rxn06584: S-(2-Hydroxyacyl)glutathione hydrolase | H2O + S-(2-Hydroxyacyl)glutathione => GSH + 2-Hydroxy carboxylate | cytosol | 3.1.2.6 | - | -
rxn06608: (5-Glutamyl)-peptide:amino-acid 5-glutamyltransferase | H+ + Amino acid + (5-L-Glutamyl)-peptide <=> Peptide + 5-L-Glutamyl amino acid | cytosol | 2.3.2.2 | - | -
rxn06817: (5-Glutamyl)-peptide:amino-acid 5-glutamyltransferase | H+ + Se-Methylselenocysteine + (5-L-Glutamyl)-peptide <=> 5-L-Glutamyl-Se-methylselenocysteine + Peptide | cytosol | 2.3.2.2 | - | -
rxn06624: Aminoacyl-tRNA aminoacylhydrolase | H2O + N-Substituted aminoacyl-tRNA => H+ + tRNA + N-Substituted amino acid | cytosol | 3.1.1.29 | - | -
rxn06648: 2'-Deoxyribonucleoside triphosphate:oxydized-thioredoxin | Ribonucleoside triphosphate + trdrd => H2O + 2'-Deoxyribonucleoside triphosphate + trdox | cytosol | 1.17.4.2 | - | -
rxn06701: Digalactosyl-diacylglycerol galactohydrolase | H2O + DGDG => Galactose + MGDG | cytosol | 3.2.1.22 | - | -
rxn06726: Biotin:apo-[acetyl-CoA:carbondioxide ligase (ADP-forming)] ligase | ATP + H+ + BIOT + Apo-[acetyl-CoA carboxylase] => PPi + AMP + Holo-[acetyl-CoA carboxylase] | cytosol | 6.3.4.15 | - | -
rxn06751: D-Galactosyl-N-acetyl-D-galactosaminyl-(N-acetylneuraminyl)-D- | H2O + GM1 => Galactose + GM2 | cytosol | 3.2.1.23 | - | -
rxn06768: Formate acetyltransferase-glycine | S-Adenosyl-L-methionine + Dihydroflavodoxin + [Formate C-acetyltransferase]-glycine <=> L-Methionine + 5'-Deoxyadenosine + Flavodoxin semiquinone + [Formate C-acetyltransferase]-glycin-2-yl radical | cytosol | 1.97.1.4 | - | -
rxn06823: Cyanoglycoside glucohydrolase | H2O + Cyanoglycoside => D-Glucose + Cyanohydrin | cytosol | 3.2.1.21 | - | -
rxn06889 | cis-3-Chloro-2-propene-1-ol => 2 H+ + cis-3-Chloroallyl aldehyde | cytosol | 1.1.1.1 | - | -
rxn06947: Formyl-L-methionyl peptide amidohydrolase | H2O + Formyl-L-methionyl peptide <=> Formate + H+ + Methionyl peptide | cytosol | 3.5.1.88 | - | -
rxn06958: rubredoxin:superoxide oxidoreductase | 2 H+ + O2- + Reduced rubredoxin <=> H2O2 + Oxidized rubredoxin | cytosol | 1.15.1.2 | - | -
rxn07056 | H2O + Amide => NH3 + Carboxylic acid | cytosol | 3.5.1.1, 3.5.1.2, 3.5.1.3, 3.5.1.4, 3.5.1.5, 3.5.1.6, 3.5.1.12, 3.5.1.19, 3.5.1.20, 3.5.1.29, 3.5.1.30, 3.5.1.35, 3.5.1.38, 3.5.1.42, 3.5.1.43, 3.5.1.44 | - | -
rxn07846 | 2 GTP <=> 2 PPi + cdiGMP | cytosol | 4.6.1.- | - | -
rxn14146: cyclic bis(3->5')diguanylate 3-guanylylhydrolase | H2O + cdiGMP <=> 5'-Phosphoguanylyl(3'->5')guanosine | cytosol | 3.1.4.52 | - | -
rxn07987: 3-oxoacyl-[acyl-carrier-protein] reductase (n-C12:1) | NADPH + H+ + 3-oxo-cis-dodec-5-enoyl-[acyl-carrier protein] => NADP + (R)-3-hydroxy-cis-dodec-5-enoyl-[acyl-carrier protein] | cytosol | 1.1.1.100 | - | -
rxn07989: 3-oxoacyl-[acyl-carrier-protein] reductase (n-C14:1) | NADPH + H+ + 3-oxo-cis-myristol-7-eoyl-[acyl-carrier protein] => NADP + (R)-3-hydroxy-cis-myristol-7-eoyl-[acyl-carrier protein] | cytosol | 1.1.1.100 | - | -
rxn07991: 3-oxoacyl-[acyl-carrier-protein] reductase (n-C16:1) | NADPH + H+ + 3-oxo-cis-palm-9-eoyl-[acyl-carrier protein] => NADP + (R)-3-hydroxy-cis-palm-9-eoyl-[acyl-carrier protein] | cytosol | 1.1.1.100 | - | -
rxn07992: 3-oxoacyl-[acyl-carrier-protein] reductase (n-C18:0) | NADPH + H+ + 3-Oxooctadecanoyl-[acyl-carrier protein] => NADP + R-3-Hydroxyoctadecanoyl-acyl-carrierprotein- | cytosol | 1.1.1.100 | - | -
rxn07993: 3-oxoacyl-[acyl-carrier-protein] reductase (n-C18:1) | NADPH + H+ + 3-oxo-cis-vacc-11-enoyl-[acyl-carrier protein] => NADP + (R)-3-hydroxy-cis-vacc-11-enoyl-[acyl-carrier protein] | cytosol | 1.1.1.100 | - | -
rxn07994: 3-oxoacyl-[acyl-carrier-protein] reductase (n-C4:0) | NADPH + H+ + Acetoacetyl-ACP => NADP + (R)-3-Hydroxyacyl-[acyl-carrier protein] | cytosol | 1.1.1.100 | - | -
rxn08294: diacylglycerol kinase (n-C12:0) | ATP + 1,2-Diacyl-sn-glycerol didodecanoyl => ADP + 1,2-didodecanoyl-sn-glycerol 3-phosphate | cytosol | 2.7.1.107 | - | -
rxn08295: diacylglycerol kinase (n-C14:0) | ATP + 1,2-Diacyl-sn-glycerol ditetradecanoyl => ADP + 1,2-ditetradecanoyl-sn-glycerol 3-phosphate | cytosol | 2.7.1.107 | - | -
rxn08296: diacylglycerol kinase (n-C14:1) | ATP + 1,2-Diacyl-sn-glycerol ditetradec-7-enoyl => ADP + 1,2-ditetradec-7-enoyl-sn-glycerol 3-phosphate | cytosol | 2.7.1.107 | - | -
rxn08297: diacylglycerol kinase (n-C16:0) | ATP + 1,2-Diacyl-sn-glycerol dihexadecanoyl => ADP + 1,2-dihexadecanoyl-sn-glycerol 3-phosphate | cytosol | 2.7.1.107 | - | -
rxn08298: diacylglycerol kinase (n-C16:1) | ATP + 1,2-Diacyl-sn-glycerol dihexadec-9-enoyl => ADP + 1,2-dihexadec-9-enoyl-sn-glycerol 3-phosphate | cytosol | 2.7.1.107 | - | -
rxn08299: diacylglycerol kinase (n-C18:0) | ATP + 1,2-Diacyl-sn-glycerol dioctadecanoyl => ADP + 1,2-dioctadecanoyl-sn-glycerol 3-phosphate | cytosol | 2.7.1.107 | - | -
rxn08300: diacylglycerol kinase (n-C18:1) | ATP + 1,2-Diacyl-sn-glycerol dioctadec-11-enoyl => ADP + 1,2-dioctadec-11-enoyl-sn-glycerol 3-phosphate | cytosol | 2.7.1.107 | - | -
rxn08448: fatty-acid-CoA ligase (decanoate transport via vectoral Co-A coupling) | ATP + CoA + H+ + Decanoate => PPi + AMP + Decanoyl-CoA | cytosol | 6.2.1.3 | - | -
rxn08456: fatty-acid-CoA ligase (hexanoate transport via vectoral Co-A coupling) | ATP + CoA + H+ + Hexanoate => PPi + AMP + Hexanoyl-CoA | cytosol | 6.2.1.3 | - | -
rxn08457: fatty-acid-CoA ligase (octanoate transport via vectoral Co-A coupling) | ATP + CoA + H+ + octanoate => PPi + AMP + Octanoyl-CoA | cytosol | 6.2.1.3 | - | -
rxn08668: Glycerophosphodiester phosphodiesterase (Glycerophosphoserine) | H2O + Glycerophosphoserine => L-Serine + Glycerol-3-phosphate | cytosol | 3.1.4.46 | - | -
rxn08803: Lysophospholipase L1 (2-acylglycerophosphoethanolamine, n-C12:0) (periplasm) | H2O + 1-Acyl-sn-glycero-3-phosphoethanolamine dodecanoyl => H+ + Glycerophosphoethanolamine + ddca | cytosol | 3.1.1.5 | - | -
rxn08804: Lysophospholipase L1 (2-acylglycerophosphoethanolamine, n-C14:0) (periplasm) | H2O + 1-Acyl-sn-glycero-3-phosphoethanolamine tetradecanoyl => H+ + Glycerophosphoethanolamine + Myristic acid | cytosol | 3.1.1.5 | - | -
rxn08805: Lysophospholipase L1 (2-acylglycerophosphoethanolamine, n-C14:1) (periplasm) | H2O + 1-Acyl-sn-glycero-3-phosphoethanolamine tetradec-7-enoyl => H+ + Glycerophosphoethanolamine + tetradecenoate | cytosol | 3.1.1.5 | - | -
rxn08806: Lysophospholipase L1 (2-acylglycerophosphoethanolamine, n-C16:0) (periplasm) | H2O + 1-Acyl-sn-glycero-3-phosphoethanolamine hexadecanoyl => H+ + Palmitate + Glycerophosphoethanolamine | cytosol | 3.1.1.5 | - | -
rxn08807: Lysophospholipase L1 (2-acylglycerophosphoethanolamine, n-C16:1) (periplasm) | H2O + 1-Acyl-sn-glycero-3-phosphoethanolamine hexadec-9-enoyl => H+ + Glycerophosphoethanolamine + hexadecenoate | cytosol | 3.1.1.5 | - | -
rxn08808: Lysophospholipase L1 (2-acylglycerophosphoethanolamine, n-C18:0) (periplasm) | H2O + H+ + L-2-Lysophosphatidylethanolamine => Glycerophosphoethanolamine + ocdca | cytosol | 3.1.1.5 | - | -
rxn08809: Lysophospholipase L1 (2-acylglycerophosphoethanolamine, n-C18:1) (periplasm) | H2O + L-2-Lysophosphatidylethanolamine => H+ + Glycerophosphoethanolamine + octadecenoate | cytosol | 3.1.1.5 | - | -
rxn08810: Lysophospholipase L1 (2-acylglycerophosphoglycerol, n-C12:0) (periplasm) | H2O + 1-Acyl-sn-glycero-3-phosphoglycerol dodecanoyl => H+ + ddca + Glycerophosphoglycerol | cytosol | 3.1.1.5 | - | -
rxn08669: Glycerophosphodiester phosphodiesterase (Glycerophosphoglycerol) | H2O + Glycerophosphoglycerol => Glycerol-3-phosphate + Glycerol | cytosol | 3.1.4.46 | - | -
rxn08811: Lysophospholipase L1 (2-acylglycerophosphoglycerol, n-C14:0) (periplasm) | H2O + 1-Acyl-sn-glycero-3-phosphoglycerol tetradecanoyl => H+ + Glycerophosphoglycerol + Myristic acid | cytosol | 3.1.1.5 | - | -
rxn08812: Lysophospholipase L1 (2-acylglycerophosphoglycerol, n-C14:1) (periplasm) | H2O + 1-Acyl-sn-glycero-3-phosphoglycerol tetradec-7-enoyl => H+ + Glycerophosphoglycerol + tetradecenoate | cytosol | 3.1.1.5 | - | -
rxn08813: Lysophospholipase L1 (2-acylglycerophosphoglycerol, n-C16:0) (periplasm) | H2O + 1-Acyl-sn-glycero-3-phosphoglycerol hexadecanoyl => H+ + Palmitate + Glycerophosphoglycerol | cytosol | 3.1.1.5 | - | -
rxn08814: Lysophospholipase L1 (2-acylglycerophosphoglycerol, n-C16:1) (periplasm) | H2O + 1-Acyl-sn-glycero-3-phosphoglycerol hexadec-9-enoyl => H+ + Glycerophosphoglycerol + hexadecenoate | cytosol | 3.1.1.5 | - | -
rxn08815: Lysophospholipase L1 (2-acylglycerophosphoglycerol, n-C18:0) (periplasm) | H2O + 1-Acyl-sn-glycero-3-phosphoglycerol octadecanoyl => H+ + ocdca + Glycerophosphoglycerol | cytosol | 3.1.1.5 | - | -
rxn08816: Lysophospholipase L1 (2-acylglycerophosphoglycerol, n-C18:1) (periplasm) | H2O + 1-Acyl-sn-glycero-3-phosphoglycerol octadec-11-enoyl => H+ + Glycerophosphoglycerol + octadecenoate | cytosol | 3.1.1.5 | - | -
rxn08817: Lysophospholipase L2 (2-acylglycerophosphotidate, n-C12:0) | H2O + 2-dodecanoyl-sn-glycerol 3-phosphate => H+ + Glycerol-3-phosphate + ddca | cytosol | 3.1.1.5 | - | -
rxn08818: Lysophospholipase L2 (2-acylglycerophosphotidate, n-C14:0) | H2O + 2-tetradecanoyl-sn-glycerol 3-phosphate => H+ + Glycerol-3-phosphate + Myristic acid | cytosol | 3.1.1.5 | - | -
rxn08819: Lysophospholipase L2 (2-acylglycerophosphotidate, n-C14:1) | H2O + 2-tetradec-7-enoyl-sn-glycerol 3-phosphate => H+ + Glycerol-3-phosphate + tetradecenoate | cytosol | 3.1.1.5 | - | -
rxn08820: Lysophospholipase L2 (2-acylglycerophosphotidate, n-C16:0) | H2O + 2-hexadecanoyl-sn-glycerol 3-phosphate => H+ + Glycerol-3-phosphate + Palmitate | cytosol | 3.1.1.5 | - | -
rxn08821: Lysophospholipase L2 (2-acylglycerophosphotidate, n-C16:1) | H2O + 2-hexadec-9-enoyl-sn-glycerol 3-phosphate => H+ + Glycerol-3-phosphate + hexadecenoate | cytosol | 3.1.1.5 | - | -
rxn08822: Lysophospholipase L2 (2-acylglycerophosphotidate, n-C18:0) | H2O + 2-octadecanoyl-sn-glycerol 3-phosphate => H+ + Glycerol-3-phosphate + ocdca | cytosol | 3.1.1.5 | - | -
rxn08823: Lysophospholipase L2 (2-acylglycerophosphotidate, n-C18:1) | H2O + 2-octadec-11-enoyl-sn-glycerol 3-phosphate => H+ + Glycerol-3-phosphate + octadecenoate | cytosol | 3.1.1.5 | - | -
rxn08838: Lysophospholipase L2 (2-acylglycerophosphoethanolamine, n-C12:0) | H2O + 2-Acyl-sn-glycero-3-phosphoethanolamine dodecanoyl => H+ + Glycerophosphoethanolamine + ddca | cytosol | 3.1.1.5 | - | -
rxn08839: Lysophospholipase L2 (2-acylglycerophosphoethanolamine, n-C14:0) | H2O + 2-Acyl-sn-glycero-3-phosphoethanolamine tetradecanoyl => H+ + Glycerophosphoethanolamine + Myristic acid | cytosol | 3.1.1.5 | - | -
rxn08840: Lysophospholipase L2 (2-acylglycerophosphoethanolamine, n-C14:1) | H2O + 2-Acyl-sn-glycero-3-phosphoethanolamine tetradec-7-enoyl => H+ + Glycerophosphoethanolamine + tetradecenoate | cytosol | 3.1.1.5 | - | -
rxn08841: Lysophospholipase L2 (2-acylglycerophosphoethanolamine, n-C16:0) | H2O + 2-Acyl-sn-glycero-3-phosphoethanolamine (n-C16:0) => H+ + Palmitate + Glycerophosphoethanolamine | cytosol | 3.1.1.5 | - | -
rxn08842: Lysophospholipase L2 (2-acylglycerophosphoethanolamine, n-C16:1) | H2O + 2-Acyl-sn-glycero-3-phosphoethanolamine hexadec-9-enoyl => H+ + Glycerophosphoethanolamine + hexadecenoate | cytosol | 3.1.1.5 | - | -
rxn08843: Lysophospholipase L2 (2-acylglycerophosphoethanolamine, n-C18:0) | H2O + 2-Acyl-sn-glycero-3-phosphoethanolamine (n-C18:0) => H+ + Glycerophosphoethanolamine + ocdca | cytosol | 3.1.1.5 | - | -
rxn08844: Lysophospholipase L2 (2-acylglycerophosphoethanolamine, n-C18:1) | H2O + 2-Acyl-sn-glycero-3-phosphoethanolamine octadec-11-enoyl => H+ + Glycerophosphoethanolamine + octadecenoate | cytosol | 3.1.1.5 | - | -
rxn08845: Lysophospholipase L2 (2-acylglycerophosphoglycerol, n-C12:0) | H2O + 2-Acyl-sn-glycero-3-phosphoglycerol dodecanoyl => H+ + ddca + Glycerophosphoglycerol | cytosol | 3.1.1.5 | - | -
rxn08846: Lysophospholipase L2 (2-acylglycerophosphoglycerol, n-C14:0) | H2O + 2-Acyl-sn-glycero-3-phosphoglycerol tetradecanoyl => H+ + Glycerophosphoglycerol + Myristic acid | cytosol | 3.1.1.5 | - | -
rxn08847: Lysophospholipase L2 (2-acylglycerophosphoglycerol, n-C14:1) | H2O + 2-Acyl-sn-glycero-3-phosphoglycerol tetradec-7-enoyl => H+ + Glycerophosphoglycerol + tetradecenoate | cytosol | 3.1.1.5 | - | -
rxn08848: Lysophospholipase L2 (2-acylglycerophosphoglycerol, n-C16:0) | H2O + 2-Acyl-sn-glycero-3-phosphoglycerol hexadecanoyl => H+ + Palmitate + Glycerophosphoglycerol | cytosol | 3.1.1.5 | - | -
rxn08849: Lysophospholipase L2 (2-acylglycerophosphoglycerol, n-C16:1) | H2O + 2-Acyl-sn-glycero-3-phosphoglycerol hexadec-9-enoyl => H+ + Glycerophosphoglycerol + hexadecenoate | cytosol | 3.1.1.5 | - | -
rxn08850: Lysophospholipase L2 (2-acylglycerophosphoglycerol, n-C18:0) | H2O + 2-Acyl-sn-glycero-3-phosphoglycerol octadecanoyl => H+ + ocdca + Glycerophosphoglycerol | cytosol | 3.1.1.5 | - | -
rxn08851: Lysophospholipase L2 (2-acylglycerophosphoglycerol, n-C18:1) | H2O + 2-Acyl-sn-glycero-3-phosphoglycerol octadec-11-enoyl => H+ + Glycerophosphoglycerol + octadecenoate | cytosol | 3.1.1.5 | - | -
rxn08857: Lysyl-tRNA synthetase | ATP + L-Lysine + H+ + tRNA(Lys) => PPi + AMP + L-Lysine-tRNA (Lys) | cytosol | 6.1.1.6 | - | -
rxn08926: murein L,D-carboxypeptidase (murein5px4p) (periplasm) | H2O + two disacharide linked murein units, pentapeptide crosslinked tetrapeptide (A2pm->D-ala) (middle of chain) <=> Ala-Ala + two disacharide linked murein units, tripeptide crosslinked tetrapeptide (A2pm->D-ala) (middle of chain) | cytosol | 3.4.17.13 | - | -
rxn08928: murein L,D-carboxypeptidase (murein5p5p) (periplasm) | H2O + two linked disacharide pentapeptide murein units (uncrosslinked, middle of chain) <=> Ala-Ala + two linked disacharide pentapeptide and tripeptide murein units (uncrosslinked, middle of chain) | cytosol | 3.4.17.13 | - | -
rxn08930: murein L,D-carboxypeptidase (murein5px3p) (periplasm) | H2O + two disacharide linked murein units, pentapeptide corsslinked tripeptide (A2pm->A2pm) (middle of chain) <=> Ala-Ala + two disacharide linked murein units, tripeptide crosslinked tripeptide (A2pm->A2pm) (middle of chain) | cytosol | 3.4.17.13 | - | -
rxn09016: Nucleoside triphosphate tripolyhydrolase | H2O + GTP => H+ + Guanosine + Triphosphate | cytosol | 3.1.5.1 | - | -
rxn09395: L-sorbitol dehydrogenase (L-sorbose-producing) | NADH + H+ + L-Sorbose => NAD + D-Gulitol | cytosol | 1.1.1.14 | - | -
rxn09399: 1,4-alpha-glucan branching enzyme | Amylose <=> Glycogen | cytosol | 2.4.1.18 | - | -
rxn05740: cpd00155 phosphorylase | Phosphate + H+ + Glycogen <=> Glucose-1-phosphate + glycogen(n-1) | cytosol | 2.4.1.1 | - | -
rxn10363: glycogen phosphorylase | Phosphate + H+ + branching glycogen <=> Glucose-1-phosphate + glycogen(n-1)branch | cytosol | 2.4.1.1 | - | -
rxn08615: glycogen synthase (ADPGlc) | ADPglucose + glycogen(n-1) <=> ADP + Glycogen | cytosol | 2.4.1.21 | - | -
rxn08605: 1,4-alpha-glucan branching enzyme (glycogen -> bglycogen) | Glycogen <=> branching glycogen | cytosol | 2.4.1.18 | - | -
rxn09412: glutamate-5-semialdehyde dehydrogenase | NADH + L-Glutamyl 5-phosphate <=> NAD + Phosphate + L-Glutamate5-semialdehyde | cytosol | 1.2.1.41 | - | -
rxn09445: fatty-acid--CoA ligase (n-C26:0), peroxisomal | ATP + CoA + H+ + hexacosanoate => PPi + AMP + Hexacosanoyl-CoA | cytosol | 6.2.1.3 | - | -
rxn09446: fatty-acid--CoA ligase (n-C24:0), peroxisomal | ATP + CoA + H+ + tetracosanoate => PPi + AMP + Lignoceroyl-CoA | cytosol | 6.2.1.3 | - | -
rxn09447: fatty-acid--CoA ligase (octadecynoate) | ATP + CoA + H+ + octadecynoate => PPi + AMP + Octadecynoyl-CoA | cytosol | 6.2.1.3 | - | -
rxn09633: 4-amino-5-hydroxymethyl-2-methylpyrimidine synthetase | AIR => Phosphate + Glycolaldehyde + Toxopyrimidine | cytosol | - | - | -
rxn09952: alpha-amylase | Starch <=> Dextrin | cytosol | 3.2.1.1 | - | -
rxn09995: xylan 1,4-beta-xylosidase | H2O + 1,4-beta-D-Xylan <=> Xylose | cytosol | 3.2.1.37 | - | -
rxn10019: fatty-acid--CoA ligase (Iso-C16:1) | ATP + CoA + Fatty acid (Iso-C16:1) => PPi + AMP + Iso-C16:1 CoA | cytosol | 6.2.1.3 | - | -
rxn10020: fatty-acid--CoA ligase (anteiso-C17:1) | ATP + CoA + Fatty acid (Anteiso-C17:1) => PPi + AMP + Anteiso-C17:1 CoA | cytosol | 6.2.1.3 | - | -
rxn10021: fatty-acid--CoA ligase (Iso-C17:1) | ATP + CoA + Fatty acid (Iso-C17:1) => PPi + AMP + Iso-C17:1 CoA | cytosol | 6.2.1.3 | - | -
rxn10054: dCMP deaminase (CMP) | H2O + CMP + H+ => NH3 + UMP | cytosol | 3.5.4.12 | - | -
rxn10056: NAD kinase (GTP) | NAD + GTP => NADP + GDP | cytosol | 2.7.1.23 | - | -
rxn10058: NAD kinase (dGTP) | NAD + dGTP => NADP + dGDP | cytosol | 2.7.1.23 | - | -
rxn10060: NAD kinase (dTTP) | NAD + TTP => NADP + dTDP | cytosol | 2.7.1.23 | - | -
rxn10192: CDP-glycerol:poly(glycerophosphate) glycerophosphotransferase | 45 CDPglycerol + N-Acetyl-beta-D-mannosaminyl-1,4-N-acetyl-D- glucosaminyldiphosphoundecaprenol => 45 CMP + Prenol-45n teichoic acid | cytosol | 2.7.8.12 | - | -
rxn10253: isoheptadecanoyl-Diacylglycerol kinase | ATP + 1,2-Diisoheptadecanoyl-sn-glycerol => ADP + 1,2-diisoheptadecanoyl-sn-glycerol 3-phosphate | cytosol | 2.7.1.107 | - | -
rxn10254: anteisoheptadecanoyl-Diacylglycerol kinase | ATP + 1,2-Dianteisoheptadecanoyl-sn-glycerol => ADP + 1,2-dianteisoheptadecanoyl-sn-glycerol 3-phosphate | cytosol | 2.7.1.107 | - | -
rxn10255: isotetradecanoyl-Diacylglycerol kinase | ATP + 1,2-Diisotetradecanoyl-sn-glycerol => ADP + 1,2-diisotetradecanoyl-sn-glycerol 3-phosphate | cytosol | 2.7.1.107 | - | -
rxn10256: isopentadecanoyl-Diacylglycerol kinase | ATP + 1,2-Diisopentadecanoyl-sn-glycerol => ADP + 1,2-diisopentadecanoyl-sn-glycerol 3-phosphate | cytosol | 2.7.1.107 | - | -
rxn10257: anteisopentadecanoyl-Diacylglycerol kinase | ATP + 1,2-Dianteisopentadecanoyl-sn-glycerol => ADP + 1,2-dianteisopentadecanoyl-sn-glycerol 3-phosphate | cytosol | 2.7.1.107 | - | -
rxn10258: isohexadecanoyl-Diacylglycerol kinase | ATP + 1,2-Diisohexadecanoyl-sn-glycerol => ADP + 1,2-diisohexadecanoyl-sn-glycerol 3-phosphate | cytosol | 2.7.1.107 | - | -
rxn10289: palmitoyl-lipoteichoic acid synthesis (n=24), linked, unsubstituted | 24 CDPglycerol + Diglucosyl-1,2 dipalmitoylglycerol => 24 CMP + Palmitoyllipoteichoic acid (n=24), linked, unsubstituted | cytosol | 2.7.8.12 | - | -
rxn10290: myristoyl-lipoteichoic acid synthesis (n=24), linked, unsubstituted | 24 CDPglycerol + Diglucosyl-1,2 dimyristoylglycerol => 24 CMP + Myristoyllipoteichoic acid (n=24), linked, unsubstituted | cytosol | 2.7.8.12 | - | -
rxn10291: stearoyl-lipoteichoic acid synthesis (n=24), linked, unsubstituted | 24 CDPglycerol + Diglucosyl-1,2 distearoylglycerol => 24 CMP + Stearoyllipoteichoic acid (n=24), linked, unsubstituted | cytosol | 2.7.8.12 | - | -
rxn10292: isoheptadecanoyl-lipoteichoic acid synthesis (n=24), linked, unsubstituted | 24 CDPglycerol + Diglucosyl-1,2 diisoheptadecanoylglycerol => 24 CMP + Isoheptadecanoyllipoteichoic acid (n=24), linked, unsubstituted | cytosol | 2.7.8.12 | - | -
rxn10293: anteisoheptadecanoyl-lipoteichoic acid synthesis (n=24), linked, unsubstituted | 24 CDPglycerol + Diglucosyl-1,2 dianteisoheptadecanoylglycerol => 24 CMP + Anteisoheptadecanoyllipoteichoic acid (n=24), linked, unsubstituted | cytosol | 2.7.8.12 | - | -
rxn10294: isotetradecanoyl-lipoteichoic acid synthesis (n=24), linked, unsubstituted | 24 CDPglycerol + Diglucosyl-1,2 diisotetradecanoylglycerol => 24 CMP + Isotetradecanoyllipoteichoic acid (n=24), linked, unsubstituted | cytosol | 2.7.8.12 | - | -
rxn10295: isopentadecanoyl-lipoteichoic acid synthesis (n=24), linked, unsubstituted | 24 CDPglycerol + Diglucosyl-1,2 diisopentadecanoylglycerol => 24 CMP + Isopentadecanoyllipoteichoic acid (n=24), linked, unsubstituted | cytosol | 2.7.8.12 | - | -
rxn10296: anteisopentadecanoyl-lipoteichoic acid synthesis (n=24), linked, unsubstituted | 24 CDPglycerol + Diglucosyl-1,2 dianteisopentadecanoylglycerol => 24 CMP + Anteisopentadecanoyllipoteichoic acid (n=24), linked, unsubstituted | cytosol | 2.7.8.12 | - | -
rxn10297: isohexadecanoyl-lipoteichoic acid synthesis (n=24), linked, unsubstituted | 24 CDPglycerol + Diglucosyl-1,2 diisohexadecanoylglycerol => 24 CMP + Isohexadecanoyllipoteichoic acid (n=24), linked, unsubstituted | cytosol | 2.7.8.12 | - | -
rxn10404: fatty-acid--CoA ligase (Iso-C14:0) | ATP + CoA + H+ + fa1 => PPi + AMP + Iso-C14:0 CoA | cytosol | 6.2.1.3 | - | -
rxn10405: fatty-acid--CoA ligase (anteiso-C15:0) | ATP + CoA + H+ + fa4 => PPi + AMP + Anteiso-C15:0 CoA | cytosol | 6.2.1.3 | - | -
rxn10406: fatty-acid--CoA ligase (Iso-C15:0) | ATP + CoA + H+ + fa3 => PPi + AMP + Iso-C15:0 CoA | cytosol | 6.2.1.3 | - | -
rxn10407: fatty-acid--CoA ligase (Iso-C16:0) | ATP + CoA + H+ + fa6 => PPi + AMP + Iso-C16:0 CoA | cytosol | 6.2.1.3 | - | -
rxn10408: fatty-acid--CoA ligase (anteiso-C17:0) | ATP + CoA + H+ + fa12 => PPi + AMP + Anteiso-C17:0 CoA | cytosol | 6.2.1.3 | - | -
rxn10409: fatty-acid--CoA ligase (Iso-C17:0) | ATP + CoA + H+ + fa11 => PPi + AMP + Iso-C17:0 CoA | cytosol | 6.2.1.3 | - | -
rxn11548: S-Adenosyl-L-methionine:tRNA (guanine-N1-)-methyltransferase | S-Adenosyl-L-methionine + tRNA guanine => S-Adenosyl-homocysteine + H+ + tRNA containing N1-methylguanine | cytosol | 2.1.1.31 | - | -
rxn11550: S-Adenosyl-L-methionine:tRNA (guanine-N7-)-methyltransferase | S-Adenosyl-L-methionine + tRNA guanine => S-Adenosyl-homocysteine + tRNA containing N7-methylguanine | cytosol | 2.1.1.33 | - | -
rxn11599 | H2O + Penicillin G => H+ + Benzylpenicilloic acid | cytosol | 3.5.2.6 | - | -
rxn12218: ferrochelatase | Fe2+ + Protoporphyrin <=> Heme + 2 H+ | cytosol | - | - | -
rxn12778: adenine phosphoribosyltransferase | PPi + AICAR <=> PRPP + C04051 | cytosol | 2.4.2.7 | - | -
rxn13420: 3-Hydroxybutyryl-CoA-hydratase | H2O + Crotonyl-CoA <=> 3-Hydroxybutyryl-CoA | cytosol | - | - | -
rxn13421: 3-Hydroxybutyryl-CoA-reductase | NAD + 3-Hydroxybutyryl-CoA <=> NADH + H+ + Acetoacetyl-CoA | cytosol | - | - | -
rxn13705: ferredoxin-NADP reductase | NADP + H+ + ferrodoxin (reduced form 4:2) <=> NADPH + ferrodoxin (oxidized form 4:2) | cytosol | 1.18.1.2 | - | -
rxn13741: proline oxidase | L-Proline + Ubiquinone-8 => H+ + 1-Pyrroline-5-carboxylate + Ubiquinol-8 | cytosol | 1.5.1.2 | - | -
rxn13936: Peptidoglycan subunit synthesis | 2 Undecaprenyl-diphospho-N-acetylmuramoyl--N-acetylglucosamine-L-ala-D-glu-meso-2-6-diaminopimeloyl-D-ala-D-ala => 2 H+ + 2 Bactoprenyl diphosphate + two linked disacharide pentapeptide murein units (uncrosslinked, middle of chain) | cytosol | - | - | -
rxn14093: ATP:N-acetyl-D-hexosamine 1-phosphotransferase | ATP + N-Acetyl-D-hexosamine <=> ADP + N-Acetyl-alpha-D-hexosamine 1-phosphate | cytosol | 2.7.1.162 | - | -
rxn14132: [enzyme]-S-sulfanylcysteine:tRNA-uridine sulfurtransferase(ATP-hydrolysing) | ATP + tRNA uridine + C15812 <=> PPi + AMP + C15811 + tRNA containing s2U | cytosol | 2.8.1.4 | - | -
rxn06181: ATP:[protein]-L-tyrosine O-phosphotransferase (receptor-type) | ATP + Protein tyrosine => ADP + Protein tyrosine phosphate | cytosol | 2.7.10.1, 2.7.10.2, 2.7.12.1, 2.7.12.2 | - | -
rxn06182: Protein-tyrosine-phosphate phosphohydrolase | H2O + Protein tyrosine phosphate => Phosphate + H+ + Protein tyrosine | cytosol | 3.1.3.48 | - | -